External stimuli response > salinity > SOS (Salt Overly Sensitive) signalling pathway > sodium:proton antiporter (SOS1)
Zea mays, MapMan bin assignment (MapMan store resource 537)

Identifier: 26.6.1.2
Parent bin: External stimuli response > salinity > SOS (Salt Overly Sensitive) signalling pathway

Genes assigned to this bin (1):
- LOC100383969 (uncharacterized LOC100383969)
